Pathway: Protein export - Clostridium tetani 12124569
KEGG pathway ctet03060
Organism: Clostridium tetani 12124569 (Prokaryotes > Bacteria > Clostridia > Clostridium)
Projected from a reference pathway through KEGG orthologs, so not all of it need apply to this organism.
Class: Genetic Information Processing > Folding, sorting and degradation

The protein export is the active transport of proteins from the cytoplasm to the exterior of the cell, or to the periplasmic compartment in Gram-negative bacteria. The sec dependent pathway is the general protein export system that transports newly synthesized proteins into or across the cell membrane. The translocation channel is formed from a conserved trimeric membrane protein complex, called the Sec61/SecY complex. The twin-arginine translocation (Tat) pathway is another protein transport system that transports folded proteins in bacteria, archaea, and chloroplasts. Many Tat systems comprise three functionally different membrane proteins, TatA, TatB, and TatC, but TatA and TatE seem to have overlapping functions, with TatA having by far the more important role.

## Genes
- secY (BN906_02837): preprotein translocase subunit SecY [K03076]
- secE (BN906_02872): preprotein translocase subunit SecE [K03073]
- secG (BN906_00406): preprotein translocase subunit SecG [K03075]
- secD (BN906_02389): preprotein translocase subunit SecD [K03072]
- secF (BN906_02388): preprotein translocase subunit SecF [K03074]
- yajC (BN906_02393): preprotein translocase subunit YajC [K03210]
- BN906_00066: inner membrane protein translocase componentYidC [K03217]
- secA (BN906_00345): preprotein translocase subunit SecA [K03070; EC 7.4.2.8]
- BN906_01340: signal recognition particle, subunit ffh/srp54 [K03106; EC 3.6.5.4]
- BN906_00028: Archaea_SRP [K01983]
- BN906_00029: Bacteria_large_SRP [K01983]
- ftsY (BN906_01338): signal recognition particle receptor ftsY [K03110]
- BN906_02050: arsenical pump-driving ATPase [K01551; EC 7.3.2.7, 7.3.-.-]
- BN906_01346: signal peptidase I [K03100; EC 3.4.21.89]
- BN906_01751: lipoprotein signal peptidase [K03101; EC 3.4.23.36]
